AGORA2 Yersinia pseudotuberculosis IP 31758: ROS detoxification
Organism: Yersinia pseudotuberculosis IP 31758
3 reactions and 9 genes.

1. Superoxide Dismutase, EC 1.15.1.1
   2 H+ + 2 superoxide => Hydrogen peroxide + O2  (cytosol)
   Genes: YPSIP31758_RS22035 or YPSIP31758_RS10105 or YPSIP31758_RS17915

2. hydrogen peroxide reductase (thioredoxin), EC 1.11.1.7
   Hydrogen peroxide + Reduced thioredoxin => 2 H2O + Oxidized thioredoxin  (cytosol)
   Genes: WP_002208575.1 or EL213_RS10630 or YPSIP31758_RS02230

3. Hydrogen-Peroxide:Hydrogen-Peroxide Oxidoreductase Ec:1.11.1.6
   2 Hydrogen peroxide => 2 H2O + O2  (cytosol)
   Genes: (YPSIP31758_RS17635 or YPSIP31758_RS15135 or WP_041175780.1) or (WP_041175780.1 or YPSIP31758_RS17635 or YPSIP31758_RS15135)

Genes: YPSIP31758_RS22035, YPSIP31758_RS10105, YPSIP31758_RS17915, WP_002208575.1, EL213_RS10630, YPSIP31758_RS02230, YPSIP31758_RS17635, YPSIP31758_RS15135, WP_041175780.1